Peptidoglycan biosynthesis in Caballeronia novacaledonica

Class: Cell wall biogenesis. Proteins placed by automatic annotation (unreviewed entries).

Member: D-alanine--D-alanine ligase (EC 6.3.2.4). Genes: ddl (NOV72_04450, A0A2U3IAU9)
  2 D-alanine + ATP = D-alanyl-D-alanine + ADP + phosphate + H(+) [RHEA:11224]
Member: UDP-N-acetylmuramate dehydrogenase (EC 1.3.1.98). Genes: murB (NOV72_02960, A0A2U3I6D9)
  UDP-N-acetyl-alpha-D-muramate + NADP(+) = UDP-N-acetyl-3-O-(1-carboxyvinyl)-alpha-D-glucosamine + NADPH + H(+) [RHEA:12248]
Member: glutamate racemase (EC 5.1.1.3). Genes: murI (NOV72_05710, A0A2U3IE51)
  L-glutamate = D-glutamate [RHEA:12813]
Member: UDP-N-acetylmuramoyl-L-alanine--D-glutamate ligase (EC 6.3.2.9). Genes: murD (NOV72_04446, A0A2U3IAL1)
  UDP-N-acetyl-alpha-D-muramoyl-L-alanine + D-glutamate + ATP = UDP-N-acetyl-alpha-D-muramoyl-L-alanyl-D-glutamate + ADP + phosphate + H(+) [RHEA:16429]
Member: UDP-N-acetylglucosamine 1-carboxyvinyltransferase (EC 2.5.1.7). Genes: murA (NOV72_05104, A0A2U3ICF9)
  phosphoenolpyruvate + UDP-N-acetyl-alpha-D-glucosamine = UDP-N-acetyl-3-O-(1-carboxyvinyl)-alpha-D-glucosamine + phosphate [RHEA:18681]
Member: UDP-N-acetylmuramate--L-alanine ligase (EC 6.3.2.8). Genes: murC (NOV72_04449, A0A2U3IAN4)
  UDP-N-acetyl-alpha-D-muramate + L-alanine + ATP = UDP-N-acetyl-alpha-D-muramoyl-L-alanine + ADP + phosphate + H(+) [RHEA:23372]
Member: UDP-N-acetylmuramoyl-L-alanyl-D-glutamate--2,6-diaminopimelate ligase (EC 6.3.2.13). Genes: murE (NOV72_04443, A0A2U3IAL6)
  UDP-N-acetyl-alpha-D-muramoyl-L-alanyl-D-glutamate + meso-2,6-diaminopimelate + ATP = UDP-N-acetyl-alpha-D-muramoyl-L-alanyl-gamma-D-glutamyl-meso-2,6-diaminopimelate + ADP + phosphate + H(+) [RHEA:23676]
Member: peptidoglycan glycosyltransferase (EC 2.4.99.28). Genes: NOV72_03876 (A0A2U3I924), NOV72_04201 (A0A2U3IA62), ftsW (NOV72_04447, A0A2U3IAL2), mtgA (NOV72_04502, A0A2U3IAR5), mrdB (NOV72_04770, A0A2U3IBH4), NOV72_05136 (A0A2U3ICK5), NOV72_05834 (A0A2U3IEH4)
  [GlcNAc-(1->4)-Mur2Ac(oyl-L-Ala-gamma-D-Glu-L-Lys-D-Ala-D-Ala)](n)-di-trans,octa-cis-undecaprenyl diphosphate + beta-D-GlcNAc-(1->4)-Mur2Ac(oyl-L-Ala-gamma-D-Glu-L-Lys-D-Ala-D-Ala)-di-trans,octa-cis-undecaprenyl diphosphate = [GlcNAc-(1->4)-Mur2Ac(oyl-L-Ala-gamma-D-Glu-L-Lys-D-Ala-D-Ala)](n+1)-di-trans,octa-cis-undecaprenyl diphosphate + di-trans,octa-cis-undecaprenyl diphosphate + H(+) [RHEA:23708]
Member: UDP-N-acetylmuramoyl-tripeptide--D-alanyl-D-alanine ligase (EC 6.3.2.10). Genes: murF (NOV72_04444, A0A2U3IAL4)
  D-alanyl-D-alanine + UDP-N-acetyl-alpha-D-muramoyl-L-alanyl-gamma-D-glutamyl-meso-2,6-diaminopimelate + ATP = UDP-N-acetyl-alpha-D-muramoyl-L-alanyl-gamma-D-glutamyl-meso-2,6-diaminopimeloyl-D-alanyl-D-alanine + ADP + phosphate + H(+) [RHEA:28374]
Member: phospho-N-acetylmuramoyl-pentapeptide-transferase (EC 2.7.8.13). Genes: mraY (NOV72_04445, A0A2U3IAK9)
  UDP-N-acetyl-alpha-D-muramoyl-L-alanyl-gamma-D-glutamyl-meso-2,6-diaminopimeloyl-D-alanyl-D-alanine + di-trans,octa-cis-undecaprenyl phosphate = di-trans,octa-cis-undecaprenyl diphospho-N-acetyl-alpha-D-muramoyl-L-alanyl-D-glutamyl-meso-2,6-diaminopimeloyl-D-alanyl-D-alanine + UMP [RHEA:28386]
Member: undecaprenyldiphospho-muramoylpentapeptide beta-N-acetylglucosaminyltransferase (EC 2.4.1.227). Genes: murG (NOV72_04448, A0A2U3IAL5)
  di-trans,octa-cis-undecaprenyl diphospho-N-acetyl-alpha-D-muramoyl-L-alanyl-D-glutamyl-meso-2,6-diaminopimeloyl-D-alanyl-D-alanine + UDP-N-acetyl-alpha-D-glucosamine = di-trans,octa-cis-undecaprenyl diphospho-[N-acetyl-alpha-D-glucosaminyl-(1->4)]-N-acetyl-alpha-D-muramoyl-L-alanyl-D-glutamyl-meso-2,6-diaminopimeloyl-D-alanyl-D-alanine + UDP + H(+) [RHEA:31227]
Other members. Genes: ftsI (NOV72_00408, A0A2U3HZ66), murJ (NOV72_02966, A0A2U3I6F5), ftsI (NOV72_04442, A0A2U3IAU6), NOV72_04654 (A0A2U3IB60), mrdA (NOV72_04769, A0A2U3IBI1)
